A KEGG organism pathway
Organism: Sinorhizobium prairiense (Prokaryotes > Bacteria > Alphaproteobacteria > Sinorhizobium)
Genes are placed on KEGG's reference pathway by orthology. The organism may not use every step.
Only part of this genome's gene assignments is listed here.

Reactions:
- L-Tyrosine <=> 3-(4-Hydroxyphenyl)pyruvate. L-Tyrosine + 2-Oxoglutarate <=> 3-(4-Hydroxyphenyl)pyruvate + L-Glutamate (R00734, EC 2.6.1.1). Catalysed by aspartate aminotransferase: N0Q91_05785, N0Q91_18150.
- Homogentisate => 4-Maleylacetoacetate. Homogentisate + Oxygen <=> 4-Maleylacetoacetate (R02519, EC 1.13.11.5). Catalysed by homogentisate 1,2-dioxygenase: hmgA (N0Q91_02905).
- 4-Maleylacetoacetate <=> 4-Fumarylacetoacetate (R03181, EC 5.2.1.2). Catalysed by maleylacetoacetate isomerase: maiA (N0Q91_02915).
- 2,4-Dihydroxyhept-2-enedioate => Succinate semialdehyde. Succinate semialdehyde + Pyruvate <=> 2,4-Dihydroxyhept-2-enedioate (R01647, EC 4.1.2.52). Catalysed by 4-hydroxy-2-oxoheptanedioate aldolase: hpaI (N0Q91_17840), hpaI (N0Q91_18355).

This pathway is Tyrosine metabolism - Sinorhizobium prairiense.
KEGG pathway spre00350
Class: Metabolism > Amino acid metabolism
